LPS core biosynthesis in Brachyspira pilosicoli P43/6/78

Class: Bacterial outer membrane biogenesis. Proteins placed by automatic annotation (unreviewed entries).

Member: lipid IVA 3-deoxy-D-manno-octulosonic acid transferase (EC 2.4.99.12). Genes: BPP43_11740 (A0A3B6VUM5)
  lipid IVA (E. coli) + CMP-3-deoxy-beta-D-manno-octulosonate = alpha-Kdo-(2->6)-lipid IVA (E. coli) + CMP + H(+) [RHEA:28066]
